2-deoxy-D-ribose 1-phosphate degradation in Bodo saltans

Class: Carbohydrate degradation. Proteins placed by automatic annotation (unreviewed entries).

Sub-pathway: D-glyceraldehyde 3-phosphate and acetaldehyde from 2-deoxy-alpha-D-ribose 1-phosphate
Step 2 of 2: deoxyribose-phosphate aldolase (EC 4.1.2.4). Genes: BSAL_47420 (A0A0S4JVL1)
  2-deoxy-D-ribose 5-phosphate = D-glyceraldehyde 3-phosphate + acetaldehyde [RHEA:12821]
